# Bacterial secretion system - Pantoea alfalfae
KEGG pathway palf03070
Organism: Pantoea alfalfae (Prokaryotes > Bacteria > Enterobacteria > Pantoea)
Genes are placed on KEGG's reference pathway by orthology. The organism may not use every step.
Class: Environmental Information Processing > Membrane transport

Gram-negative bacteria secrete a wide range of proteins whose functions include biogenesis of organelles, such as pilli and flagella, nutrient acquisition, virulence, and efflux of drugs and other toxins. Six distinct secretion systems have been shown to mediate protein export through the inner and outer membranes of Gram-negative bacteria. These pathways are highly conserved throughout the Gram-negative bacterial species. In Gram-positive bacteria, secreted proteins are commonly translocated across the single membrane by the Sec pathway or the two-arginine (Tat) pathway.

Genes:
- secA (K6R05_15530): preprotein translocase subunit SecA [K03070; EC 7.4.2.8]
- secB (K6R05_00710): preprotein translocase subunit SecB [K03071]
- secD (K6R05_14450): preprotein translocase subunit SecD [K03072]
- secE (K6R05_17640): preprotein translocase subunit SecE [K03073]
- secF (K6R05_14445): preprotein translocase subunit SecF [K03074]
- secG (K6R05_16580): preprotein translocase subunit SecG [K03075]
- secY (K6R05_02245): preprotein translocase subunit SecY [K03076]
- ffh (K6R05_04390): signal recognition particle protein [K03106; EC 3.6.5.4]
- ftsY (K6R05_01515): fused signal recognition particle receptor [K03110]
- tatA (K6R05_17770): sec-independent protein translocase protein TatA [K03116]
- tatB (K6R05_17765): sec-independent protein translocase protein TatB [K03117]
- tatC (K6R05_17760): sec-independent protein translocase protein TatC [K03118]
- yajC (K6R05_14455): preprotein translocase subunit YajC [K03210]
- yidC (K6R05_18425): YidC/Oxa1 family membrane protein insertase [K03217]
- tatE (K6R05_13770): sec-independent protein translocase protein TatE [K03425]
- tssM (K6R05_10865): type VI secretion system protein ImpL [K11891]
- tssM (K6R05_11160): type VI secretion system protein ImpL [K11891]
- vgrG (K6R05_11070): type VI secretion system secreted protein VgrG [K11904]
- tssJ (K6R05_11175): type VI secretion system protein VasD [K11906]
- tssH (K6R05_11080): type VI secretion system protein VasG [K11907]
- tolC (K6R05_03165): outer membrane channel protein TolC [K12340]
- K6R05_19985: TolC family outer membrane protein [K12340]
- secM (K6R05_15535): secretion monitor [K13301]
